Adenosylcobalamin biosynthesis in Candidatus Protofrankia datiscae

Class: Cofactor biosynthesis. Proteins placed by automatic annotation (unreviewed entries).

Sub-pathway: cob(II)yrinate a,c-diamide from precorrin-2 (aerobic route)
Step 9 of 10: hydrogenobyrinic acid a,c-diamide synthase (glutamine-hydrolyzing) (EC 6.3.5.9). Genes: cobB (FsymDg_2351, F8B0I8)
  hydrogenobyrinate + 2 L-glutamine + 2 ATP + 2 H2O = hydrogenobyrinate a,c-diamide + 2 L-glutamate + 2 ADP + 2 phosphate + 2 H(+) [RHEA:12544]

Sub-pathway: cob(II)yrinate a,c-diamide from sirohydrochlorin (anaerobic route)
Step 6 of 10: cobalt-precorrin-5B (C(1))-methyltransferase (EC 2.1.1.195). Genes: cbiD (FsymDg_1211, F8AZL9)
  Co-precorrin-5B + S-adenosyl-L-methionine = Co-precorrin-6A + S-adenosyl-L-homocysteine [RHEA:26285]

Sub-pathway: adenosylcobalamin from cob(II)yrinate a,c-diamide
Step 2 of 7: corrinoid adenosyltransferase (EC 2.5.1.17). Genes: FsymDg_3841 (F8B5X6)
  2 cob(II)alamin + reduced [electron-transfer flavoprotein] + 2 ATP = 2 adenosylcob(III)alamin + 2 triphosphate + oxidized [electron-transfer flavoprotein] + 3 H(+) [RHEA:28671]
  2 cob(II)yrinate a,c diamide + reduced [electron-transfer flavoprotein] + 2 ATP = 2 adenosylcob(III)yrinate a,c-diamide + 2 triphosphate + oxidized [electron-transfer flavoprotein] + 3 H(+) [RHEA:11528]
Step 5 of 7: adenosylcobinamide-phosphate guanylyltransferase (EC 2.7.7.62); adenosylcobinamide kinase (EC 2.7.1.156). Genes: FsymDg_3203 (F8AZ43)
  adenosylcob(III)inamide phosphate + GTP + H(+) = adenosylcob(III)inamide-GDP + diphosphate [RHEA:22712]
  adenosylcob(III)inamide + GTP = adenosylcob(III)inamide phosphate + GDP + H(+) [RHEA:15765]
  adenosylcob(III)inamide + ATP = adenosylcob(III)inamide phosphate + ADP + H(+) [RHEA:15769]
Step 7 of 7: adenosylcobinamide-GDP ribazoletransferase (EC 2.7.8.26). Genes: cobS (FsymDg_3215, F8AZ54)
  alpha-ribazole 5'-phosphate + adenosylcob(III)inamide-GDP = adenosylcob(III)alamin 5'-phosphate + GMP + H(+) [RHEA:23560]
  alpha-ribazole + adenosylcob(III)inamide-GDP = adenosylcob(III)alamin + GMP + H(+) [RHEA:16049]

Not placed at a step:
Other members. Genes: FsymDg_1212 (F8AZM0), FsymDg_1213 (F8B079), FsymDg_1214 (F8B080), cobD (FsymDg_2307, F8B0E9), cobQ (FsymDg_2308, F8B0F0), FsymDg_2352 (F8B0I9), FsymDg_2353 (F8B0J0), FsymDg_2354 (F8B4E8)
